Methylglyoxal degradation in Hyphomicrobium denitrificans 1NES1

Class: Secondary metabolite metabolism. Proteins placed by automatic annotation (unreviewed entries).

Sub-pathway: (R)-lactate from methylglyoxal
Step 2 of 2: hydroxyacylglutathione hydrolase (EC 3.1.2.6). Genes: gloB (HYPDE_37598, N0BFF9)
  an S-(2-hydroxyacyl)glutathione + H2O = a 2-hydroxy carboxylate + glutathione + H(+) [RHEA:21864]
